Peroxisomal fatty acid beta-oxidation in Metschnikowia aff. pulcherrima

Class: Lipid metabolism. Proteins placed by automatic annotation (unreviewed entries).

Member: acyl-CoA oxidase (EC 1.3.3.6). Genes: MPUL0B04860 (METSCH_B04860, A0A4P6XL85), MPUL0B04870 (METSCH_B04870, A0A4P6XM25), MPUL0E01550 (METSCH_E01550, A0A4P6XUM9)
  a 2,3-saturated acyl-CoA + O2 = a (2E)-enoyl-CoA + H2O2 [RHEA:38959]
